EMBL GEMs Streptococcus macacae NCTC 11558, a genome-scale metabolic model of Streptococcus macacae NCTC 11558: subsystems with one or two reactions
The model file names no subsystems; reactions are grouped by the subsystem or pathway that their identifiers have in BiGG, VMH, KEGG or MetaCyc, so a group may be only a fragment of its pathway.

Aminosugars metabolism
1. Phosphoacetylglucosamine mutase, EC 5.4.2.3
   N-Acetyl-D-glucosamine 6-phosphate <=> N-Acetyl-D-glucosamine 1-phosphate  (cytosol)

Carbohydrate Metabolism
1. Acetolactate decarboxylase, EC 4.1.1.5
   (S)-2-Acetolactate + H+ => CO2 + R Acetoin  (cytosol)
   Genes: WP_003082418.1

Pyruvate Met
1. Acylphosphatase (2), EC 3.6.1.7
   Acetyl phosphate + H2O => Acetate + H+ + Phosphate  (cytosol)
   Genes: WP_003081249.1

Nucleotides
1. Adenylate kinase (d form)
   DAMP + DATP <=> 2 DADP  (cytosol)
   Genes: WP_003082091.1

Purine metabolism (De novo)
1. Phosphoribosylaminoimidazole carboxylase  ATP dependent
   5-amino-1-(5-phospho-D-ribosyl)imidazole + ATP + CO2 + H2O => 5-amino-1-(5-phospho-D-ribosyl)imidazole-4-carboxylate + ADP + 2 H+ + Phosphate  (cytosol)
   Genes: WP_003080362.1 and WP_003081839.1

TCA cycle
1. Pyruvate dehydrogenase (dihydrolipoamide dehydrogenase) reversible, EC 1.8.1.4
   NAD+ + Dihydrolipoamide => H+ + NADH + Lipoamide  (cytosol)
   Genes: WP_003080315.1
2. Oxoglutarate dehydrogenase (lipoamide), EC 1.2.4.2
   2-Oxoglutarate + H+ + Lipoamide <=> CO2 + S Succinyldihydrolipoamide  (cytosol)

Glycerolipid metabolism
1. Alcohol dehydrogenase  glycerol  NADP, EC 1.1.1.72
   D-Glyceraldehyde + H+ + NADPH => Glycerol + NADP+  (cytosol)
   Genes: WP_003079655.1
2. Dihydroxyacetone kinase, EC 2.7.1.29
   ATP + Dihydroxyacetone => ADP + Dihydroxyacetone phosphate + H+  (cytosol)
   Genes: WP_003082152.1

Redox Metabolism
1. Aldehyde dehydrogenase  formaldehyde  NAD, EC 1.2.1.46
   Formaldehyde + H2O + NAD+ => Formate + 2 H+ + NADH  (cytosol)
   Genes: WP_003079888.1

Phenylalanine, tyrosine and tryptophan biosynthesis
1. Anthranilate synthase 2, EC 4.1.3.27
   Chorismate + Ammonium => Anthranilate + H+ + H2O + Pyruvate  (cytosol)
   Genes: WP_003080311.1 and WP_003081634.1

Sulfur metabolism
1. Adenosine 5'-phosphosulfate reductase;, EC 1.8.4.10
   Adenosine 5'-phosphosulfate + Reduced thioredoxin => AMP + 2 H+ + Sulfite + Oxidized thioredoxin  (cytosol)
2. Thiosulfate Reductase, EC 2.8.1.3
   2 Reduced glutathione + Thiosulfate <=> Oxidized glutathione + Hydrogen sulfide + Sulfite  (cytosol)

Starch and sucrose metabolism
1. Beta-glucoside kinase
   ATP + H2O + Cellobiose => ADP + D-Glucose 6-phosphate + D-Glucose + H+  (cytosol)
   Genes: WP_003082479.1

Glycine, serine and threonine metabolism
1. Betaine-homocysteine S-methyltransferase, EC 2.1.1.5
   Glycine betaine + L-Homocysteine => L-Methionine + N,N-Dimethylglycine  (cytosol)
2. DMGDH
   FAD + H2O + N,N-Dimethylglycine <=> FADH2 + Formaldehyde + Sarcosine  (cytosol)

Oxidative Phosphorylation
1. Calcium transport via ABC system, EC 3.6.3.8
   ATP [cytosol] + H2O [cytosol] + Calcium [extracellular space] => ADP [cytosol] + Calcium [cytosol] + H+ [cytosol] + Phosphate [cytosol]
   Genes: WP_003079197.1
2. Thioredoxin reductase (NADPH), EC 1.8.1.9
   H+ + NADPH + Oxidized thioredoxin => NADP+ + Reduced thioredoxin  (cytosol)
   Genes: WP_003078749.1 or WP_003082284.1

Nitrogen metabolism
1. Carbamate kinase, EC 2.7.2.2
   ATP + CO2 + Ammonium <=> ADP + Carbamoyl phosphate + 2 H+  (cytosol)
   Genes: WP_003078834.1

Cellulose Metabolism
1. Celluase
   2 H2O + Cellulose (n=6 repeating units) => 3 Cellobiose  (cytosol)

Alternate Carbon and Nitrogen source, Amines and Polyamines Metabolism
1. CHOLINE-SULFATASE-RXN, EC 3.1.6.6
   H2O + Choline sulfate => Choline + H+ + Sulfate  (cytosol)

Other Amino Acid Metabolism
1. D amino acid oxidase, EC 1.4.3.3
   D-Alanine + H2O + O2 => Hydrogen peroxide + Ammonium + Pyruvate  (cytosol)
   Genes: WP_003082327.1

Polyprenyl Metabolism
1. Decaprenyl synthase, EC 2.5.1.91
   Farnesyl diphosphate + 7 Isopentenyl diphosphate => 7 Diphosphate + All trans Decaprenyl diphosphate  (cytosol)
2. Undecaprenyl-diphosphate synthase
   Isopentenyl diphosphate + All trans Decaprenyl diphosphate => Diphosphate + Undecaprenyl diphosphate  (cytosol)
   Genes: WP_003081777.1

Fatty acid synthesis
1. Fatty acid biosynthesis (n-C16:1)
   2 H+ + Malonyl-[acyl-carrier protein] + Myristoyl-ACP (n-C14:0ACP) + NADPH => Acyl carrier protein + CO2 + H2O + Cis-hexadec-9-enoyl-[acyl-carrier protein] (n-C16:1) + NADP+  (cytosol)
2. Fatty acid biosynthesis (n-C20:0)
   3 H+ + Malonyl-[acyl-carrier protein] + 2 NADPH + Octadecanoyl-ACP (n-C18:0ACP) => Acyl carrier protein + CO2 + H2O + 2 NADP+ + Eicosanoyl-ACP (n-C20:0)  (cytosol)

Fructose and mannose metabolism
1. D Fructose 1 phosphate D glyceraldehyde 3 phosphate lyase, EC 4.1.2.13
   D-Fructose 1-phosphate <=> Dihydroxyacetone phosphate + D-Glyceraldehyde  (cytosol)
   Genes: WP_003079680.1
2. D sorbitol dehydrogenase  D fructose producing, EC 1.1.1.15
   NAD+ + D-Sorbitol => D-Fructose + H+ + NADH  (cytosol)
   Genes: WP_003081111.1

Glutamate metabolism
1. Glutamine synthetase, EC 6.3.1.2
   ATP + L-Glutamate + Ammonium => ADP + L-Glutamine + H+ + Phosphate  (cytosol)
   Genes: WP_003079435.1
2. Glutamate dehydrogenase (NADP), EC 1.4.1.4
   L-Glutamate + H2O + NADP+ <=> 2-Oxoglutarate + H+ + NADPH + Ammonium  (cytosol)
   Genes: WP_003082376.1

Glyoxylate Metabolism
1. Glyoxalate carboligase, EC 4.1.1.47
   2 Glyoxylate + H+ => 2-Hydroxy-3-oxopropanoate + CO2  (cytosol)
2. Glycerate kinase, EC 2.7.1.31
   ATP + (R)-Glycerate => 3-Phospho-D-glycerate + ADP + H+  (cytosol)
   Genes: WP_003079732.1

Glyoxylate and dicarboxylate metabolism
1. Glycine oxidase, EC 1.4.3.19, 1.4.3.3
   Glycine + H2O + O2 => Glyoxylate + Hydrogen peroxide + Ammonium  (cytosol)
   Genes: WP_003082327.1

Calvin cycle/Pentose phosphate pathway
1. Glyoxalase I; Ni-dependent, EC 4.4.1.5
   (R)-S-Lactoylglutathione <=> Reduced glutathione + Methylglyoxal  (cytosol)
   Genes: WP_003081556.1

Central Metabolism
1. Inositol 2-dehydrogenase, EC 1.1.1.18
   Myo-Inositol + NAD+ => H+ + NADH + 2-Inosose  (cytosol)
   Genes: WP_003081413.1 or WP_003082255.1

ATP-driven transport
1. L-lysine transport via ABC system, EC 3.6.3.21
   ATP [cytosol] + H2O [cytosol] + L-Lysine [extracellular space] => ADP [cytosol] + H+ [cytosol] + L-Lysine [cytosol] + Phosphate [cytosol]
   Genes: WP_003079860.1
2. L-threonine transport via ABC system
   ATP [cytosol] + H2O [cytosol] + L-Threonine [extracellular space] => ADP [cytosol] + H+ [cytosol] + Phosphate [cytosol] + L-Threonine [cytosol]
   Genes: WP_003079991.1 and WP_003080474.1 and WP_003081151.1 and WP_003081940.1 and WP_003082305.1

Vitamins and Cofactor Biosynthesis
1. 5,10-methylenetetrahydrofolate reductase (FADH2), EC 1.7.99.5
   FADH2 + H+ + 5,10-Methylenetetrahydrofolate => 5-Methyltetrahydrofolate + FAD  (cytosol)
2. Phosphopantothenate-cysteine ligase, EC 6.3.2.5
   D-4'-Phosphopantothenate + CTP + L-Cysteine => N-((R)-4-Phosphopantothenoyl)-L-cysteine + CDP + H+ + Phosphate  (cytosol)
   Genes: WP_003078624.1

Nicotinate and nicotinamide metabolism
1. NAPRTase, EC 2.4.2.11
   H+ + Nicotinate + 5-Phospho-alpha-D-ribose 1-diphosphate => Nicotinate D-ribonucleotide + Diphosphate  (cytosol)
   Genes: WP_003080905.1

Purine metabolism
1. Nucleoside diphosphate kinase  ATPIDP, EC 2.7.4.6
   ATP + IDP => ADP + ITP  (cytosol)

Biomass and maintenance functions
1. Nucleoside-triphosphatase (ATP), EC 3.6.4.9
   ATP + H2O => ADP + H+ + Phosphate  (cytosol)
   Genes: WP_003078628.1 or WP_003080575.1 or WP_003081996.1
2. ATP maintenance requirement, EC 3.6.1.15, 3.6.1.3, 3.6.1.5
   ATP + H2O => ADP + H+ + Phosphate  (cytosol)
   Genes: none (spontaneous)

Amino Acid Metabolism
1. Pyridoxal-5-phosphate synthase
   Glyceraldehyde 3-phosphate + L-Glutamine + Alpha-D-Ribose 5-phosphate => L-Glutamate + H+ + 3 H2O + Phosphate + Pyridoxal 5'-phosphate  (cytosol)
2. Ornithine transacetylase, EC 2.3.1.35
   N2-Acetyl-L-ornithine + L-Glutamate <=> N-Acetyl-L-glutamate + Ornithine  (cytosol)
   Genes: WP_003081623.1 or WP_003081851.1

Glycolysis
1. PDH2
   CoA + FMN + H+ + Pyruvate => Acetyl-CoA + CO2 + Reduced FMN  (cytosol)

NAD Metabolism
1. Purine nucleoside phosphorylase, EC 2.4.2.1
   Phosphate + N Ribosylnicotinamide C11H15N2O5 <=> H+ + Nicotinamide + Alpha-D-Ribose 1-phosphate  (cytosol)
   Genes: WP_003080559.1 or WP_003081088.1

Propanoate metabolism
1. Propionyl-CoA carboxylase, EC 6.4.1.3
   ATP + Bicarbonate + Propanoyl-CoA => ADP + H+ + (S)-Methylmalonyl-CoA + Phosphate  (cytosol)

Starch metabolism
1. Pullulane hydrolysis by alpha-1,6 pullulanase and ?
   399 H2O + Pullulan (n=1200 repeat units, alpha-1,4 and alph-1,6 bounds) => 400 Maltotriose  (extracellular space)
   Genes: WP_003079416.1

Pyridoxine Metabolism
1. Pyridoxal oxidase, EC 1.4.3.5
   2 Hydrogen peroxide + Pyridoxamine => 2 H2O + Ammonium + 0.5 O2 + Pyridoxal  (cytosol)

Raffinose Metabolism
1. Raffinose hydrolyzing enzyme, EC 3.2.1.26
   H2O + Raffinose => D-Fructose + Melibiose  (cytosol)
   Genes: WP_003082410.1

Pentose and glucuronate interconversions
1. Ribitol transport in via proton symporter
   H+ [extracellular space] + Ribitol [extracellular space] => H+ [cytosol] + Ribitol [cytosol]
2. Ribitol dehydrogenase, EC 1.1.1.56
   NAD+ + Ribitol <=> H+ + NADH + D-Ribulose  (cytosol)
   Genes: WP_003080717.1

Oxidoreduction of electron transfer metabolites
1. Succinyl-coA reductase (NADPH), EC 1.2.1.76
   H+ + NADPH + Succinyl-CoA <=> CoA + NADP+ + Succinic semialdehyde  (cytosol)
   Genes: WP_003081126.1

SUC transport
1. Sucrose transport in via ABC transport
   ATP [cytosol] + H2O [cytosol] + Sucrose [extracellular space] => ADP [cytosol] + H+ [cytosol] + Phosphate [cytosol] + Sucrose [cytosol]

Phosphate and sulfur
1. Sulfite reductase  NADPH2, EC 1.8.1.2
   4 H+ + 3 NADPH + Sulfite => 3 H2O + Hydrogen sulfide + 3 NADP+  (cytosol)
   Genes: WP_003079901.1

Lipopolysaccharide biosynthesis
1. DTDP-4-dehydrorhamnose reductase, EC 1.1.1.133
   DTDP-L-rhamnose + NADP+ <=> DTDP-4-dehydro-6-deoxy-L-mannose + H+ + NADPH  (cytosol)
   Genes: WP_003081637.1

Glycine, serine, alanine, and threonine metabolism
1. L-allo-Threonine Aldolase, EC 4.1.2.5
   L-Allo-threonine => Acetaldehyde + Glycine  (cytosol)
   Genes: WP_003082261.1
2. Threonine aldolase, EC 4.1.2.5
   L-Threonine => Acetaldehyde + Glycine  (cytosol)
   Genes: WP_003082261.1

Thiamine metabolism
1. Thiaminase, EC 3.5.99.2
   H2O + Thiamin => 4-Amino-5-hydroxymethyl-2-methylpyrimidine + 4-Methyl-5-(2-hydroxyethyl)-thiazole + H+  (cytosol)

Tryptophan metabolism
1. Tryptophan transaminase, EC 2.6.1.27
   2-Oxoglutarate + L-Tryptophan <=> L-Glutamate + Indolepyruvate  (cytosol)
   Genes: WP_003079839.1

Aminosugar metabolism
1. UDP-N-acetyl-D-glucosamine 2-epimerase (Hydrolysis), EC 5.1.3.7
   H2O + UDP-N-acetyl-D-glucosamine => N-Acetyl-D-mannosamine + H+ + UDP  (cytosol)
   Genes: WP_003082332.1